# Amino acid metabolism > biosynthesis > shikimate family > tryptophan > anthranilate synthase heterodimer > subunit alpha

Organism: Oropetium thomaeum
Source: MapMan bin assignment (PLAZA 5.0)

Genes assigned to this bin (2):
- Ot_Chr4_g00786
- Ot_Chr4_gn34825

Identifier: 4.1.5.3.1.1
Parent bin: Amino acid metabolism > biosynthesis > shikimate family > tryptophan > anthranilate synthase heterodimer
